Cobalamine/B12 biosynthesis in Hymenobacter swuensis DY53

Genome GCF_000576555.1 (Bacteroidota); 8 of 24 orthologous groups present.

- CysG, Uroporphyrinogen-III C-methyltransferase (COG0007; EC 2.1.1.107): HSW_RS09425 (WP_231501380.1, 267 aa)
  uroporphyrinogen III + 2 S-adenosyl-L-methionine = precorrin-2 + 2 S-adenosyl-L-homocysteine + H(+)
- CobB, Cobyrinic acid a,c-diamide synthase (COG1797; EC 6.3.5.9;EC6.3.5.11): HSW_RS01425 (WP_044000476.1, 451 aa)
  hydrogenobyrinate + 2 L-glutamine + 2 ATP + 2 H2O = hydrogenobyrinate a,c-diamide + 2 L-glutamate + 2 ADP + 2 phosphate + 2 H(+); cob(II)yrinate + 2 L-glutamine + 2 ATP + 2 H2O = cob(II)yrinate a,c diamide + 2 L-glutamate + 2 ADP + 2 phosphate + 2 H(+)
- PduO, Cob(II)alamin adenosyltransferase (COG2096; EC 2.5.1.17): HSW_RS01460 (WP_044000480.1, 202 aa), HSW_RS16640 (WP_044002864.1, 182 aa)
  (1) 2 cob(II)alamin + reduced [electron-transfer flavoprotein] + 2 ATP = 2 adenosylcob(III)alamin + 2 triphosphate + oxidized [electron-transfer flavoprotein] + 3 H(+). (2) 2 cob(II)yrinate a,c diamide + reduced [electron-transfer flavoprotein] + 2 ATP = 2 adenosylcob(III)yrinate a,c-diamide + 2 triphosphate + oxidized [electron-transfer flavoprotein] + 3 H(+)
- CobQ, Cobyric acid synthase (COG1492; EC 6.3.5.10): HSW_RS01410 (WP_044000473.1, 490 aa)
  adenosylcob(III)yrinate a,c-diamide + 4 L-glutamine + 4 ATP + 4 H2O = adenosylcob(III)yrate + 4 L-glutamate + 4 ADP + 4 phosphate + 4 H(+)
- CbiB, Cobalamin biosynthesis protein CobD/CbiB (COG1270; EC 6.3.1.10): HSW_RS01420 (WP_044000475.1, 318 aa)
  (1) (R)-1-aminopropan-2-yl phosphate + adenosylcob(III)yrate + ATP = adenosylcob(III)inamide phosphate + ADP + phosphate + H(+). (2) (R)-1-aminopropan-2-ol + adenosylcob(III)yrate + ATP = adenosylcob(III)inamide + ADP + phosphate + H(+)
- CobU, Adenosyl cobinamide kinase/adenosyl cobinamide phosphate guanylyltransferase (COG2087; EC 2.7.7.62;EC 2.7.1.156): HSW_RS01455 (WP_044000479.1, 167 aa)
  adenosylcob(III)inamide phosphate + GTP + H(+) = adenosylcob(III)inamide-GDP + diphosphate; (1) adenosylcob(III)inamide + GTP = adenosylcob(III)inamide phosphate + GDP + H(+). (2) adenosylcob(III)inamide + ATP = adenosylcob(III)inamide phosphate + ADP + H(+)
- CobS, Cobalamin synthase CobS (adenosylcobinamide-GDP ribazoletransferase) (COG0368; EC 2.7.8.26): HSW_RS10915 (WP_316931425.1, 265 aa), HSW_RS24015 (WP_155832774.1, 47 aa)
  (1) alpha-ribazole + adenosylcob(III)inamide-GDP = adenosylcob(III)alamin + GMP + H(+). (2) alpha-ribazole 5'-phosphate + adenosylcob(III)inamide-GDP = adenosylcob(III)alamin 5'-phosphate + GMP + H(+)
- CobT, NaMN:DMB phosphoribosyltransferase (COG2038; EC 2.4.2.21): HSW_RS10910 (WP_316931424.1, 385 aa)
  5,6-dimethylbenzimidazole + nicotinate beta-D-ribonucleotide = alpha-ribazole 5'-phosphate + nicotinate + H(+)
Not found in this genome: CobF (COG2243), CobJ (COG1010), CobM (COG2875), CobK (COG2099), CobL (COG2241), CobL (COG2242), CobH (COG2082), CobN (COG1429), CobT2 (COG4547), BtuR (COG2109), CobY (COG2266), CbiK (COG4822), SirB (COG2138), CbiG (COG2073), CbiD (COG1903), CbiZ (COG1865)
